Methylerythritol phosphate pathway

Organism: Brassica juncea
Source: Plant Reactome R-BJU-1119464; GO: isopentenyl diphosphate biosynthetic process, methylerythritol phosphate pathway (GO:0019288)

Inferred computationally, by protein orthology, from the curated rice pathway; names of forms and residue numbers follow that pathway's proteins.

Part of: Cofactor biosyntheses

Steps, following the curated links (steps without a link are placed after those that make their inputs):

1. 1-deoxy-D-xylulose-5-phosphate synthase
Equation: GA3P + PYR -> 1-deoxy-D-xylulose 5-phosphate + CO2
Compartment: plastid stroma
Catalysed by: 1-deoxy-D-xylulose-5-phosphate synthase, 1-deoxy-D-xylulose-5-phosphate synthase activity (EC 2.2.1.7)
Where:
  GA3P = D-glyceraldehyde 3-phosphate(2-)
  PYR = pyruvate
  1-deoxy-D-xylulose-5-phosphate synthase = any of Homologues of transketolase (LOC_OS05G33840.1), Homologues of transketolase (LOC_OS06G05100.1)
  Homologues of transketolase (LOC_OS05G33840.1) = any of BjuA01g25470S, BjuB07g26750S, BjuA03g16190S, BjuA03g22160S, BjuB02g62620S, BjuB05g45340S
  Homologues of transketolase (LOC_OS06G05100.1) = any of BjuB02g41400S, BjuA10g23030S

2. 2-C-methyl-D-erythritol-4-phosphate+NADP+->1-deoxy-D-xylulose 5-phosphate+NADPH
Equation: 1-deoxy-D-xylulose 5-phosphate + NADPH -> 2-C-methyl-D-erythritol-4-phosphate + NADP+
Compartment: plastid stroma
Catalysed by: Homologues of 1-deoxy-D-xylulose 5-phosphate reductoisomerase (LOC_OS01G01710.1), 1-deoxy-D-xylulose-5-phosphate reductoisomerase activity (EC 1.1.1.267)
Where:
  2-C-methyl-D-erythritol-4-phosphate = 2-C-methyl-D-erythritol 4-(dihydrogen phosphate)
  Homologues of 1-deoxy-D-xylulose 5-phosphate reductoisomerase (LOC_OS01G01710.1) = any of BjuA06g17040S, BjuA09g64450S, BjuB06g47420S
Follows, from another pathway: 1-deoxy-D-xylulose-5-phosphate synthase (in Pyridoxal 5'-phosphate biosynthesis)
Next: step 3

3. 2-C-methyl-D-erythritol 4-phosphate cytidylyltransferase
Equation: 2-C-methyl-D-erythritol-4-phosphate + CTP -> 4-(cytidine 5'-diphospho)-2-C-methyl-D-erythritol + PPi
Compartment: plastid stroma
Catalysed by: BjuA02g09670S, 2-C-methyl-D-erythritol 4-phosphate cytidylyltransferase activity (EC 2.7.7.60)
Where:
  4-(cytidine 5'-diphospho)-2-C-methyl-D-erythritol = 4-CDP-2-C-methyl-D-erythritol
Next: step 4

4. 4-(cytidine 5'-diphospho)-2-C-methyl-D-erythritol kinase
Equation: 4-(cytidine 5'-diphospho)-2-C-methyl-D-erythritol + ATP -> 2-phospho-4-(cytidine 5'-diphospho)-2-C-methyl-D-erythritol + ADP
Compartment: plastid stroma
Catalysed by: Homologues of GHMP kinases ATP-binding protein (LOC_OS01G58790.1), 4-(cytidine 5'-diphospho)-2-C-methyl-D-erythritol kinase activity (EC 2.7.1.148)
Where:
  2-phospho-4-(cytidine 5'-diphospho)-2-C-methyl-D-erythritol = 4-CDP-2-C-methyl-D-erythritol 2-phosphate
  Homologues of GHMP kinases ATP-binding protein (LOC_OS01G58790.1) = any of BjuA07g15270S, BjuB06g42930S
Next: step 5

5. 2-C-methyl-D-erythritol 2,4-cyclodiphosphate synthase
Equation: 2-phospho-4-(cytidine 5'-diphospho)-2-C-methyl-D-erythritol -> 2-C-methyl-D-erythritol-2,4-cyclodiphosphate + cytidine 5'-monophosphate
Compartment: plastid stroma
Catalysed by: 2-C-methyl-D-erythritol 2,4-cyclodiphosphate synthase., 2-C-methyl-D-erythritol 2,4-cyclodiphosphate synthase activity (EC 4.6.1.12)
Where:
  2-C-methyl-D-erythritol-2,4-cyclodiphosphate = 2-C-methyl-D-erythritol 2,4-cyclic diphosphate
  2-C-methyl-D-erythritol 2,4-cyclodiphosphate synthase. = any of Homologues of 2-C-methyl-D-erythritol 2,4-cyclodiphosphate synthase (LOC_OS02G45660.1), Homologues of eukaryotic aspartyl protease domain containing protein (LOC_OS07G40260.1)
  Homologues of 2-C-methyl-D-erythritol 2,4-cyclodiphosphate synthase (LOC_OS02G45660.1) = any of BjuA09g58560S, BjuB04g34990S
  Homologues of eukaryotic aspartyl protease domain containing protein (LOC_OS07G40260.1) = any of BjuA06g00990S, BjuB02g50300S, BjuA09g22480S, BjuB08g09890S
Next: step 6

6. 1-hydroxy-2-methyl-2-(E)-butenyl 4-diphosphate+H2O+a protein disulfide->2-C-methyl-D-erythritol-2,4-cyclodiphosphate+a protein dithiol
Equation: 2-C-methyl-D-erythritol-2,4-cyclodiphosphate + a protein dithiol -> 1-hydroxy-2-methyl-2-(E)-butenyl 4-diphosphate + a protein disulfide + H2O
Compartment: plastid stroma
Catalysed by: Homologues of hydroxymethylbutenyl 4-diphosphate synthase (LOC_OS02G39160.1), oxidoreductase activity, acting on CH or CH2 groups, disulfide as acceptor (EC 1.17.4)
Where:
  a protein dithiol = protein dithiol
  1-hydroxy-2-methyl-2-(E)-butenyl 4-diphosphate = (2E)-4-hydroxy-3-methylbut-2-en-1-yl diphosphate
  a protein disulfide = protein disulfide
  Homologues of hydroxymethylbutenyl 4-diphosphate synthase (LOC_OS02G39160.1) = any of BjuA10g15290S, BjuB02g33090S

7. 1-hydroxy-2-methyl-2-(E)-butenyl 4-diphosphate+NAD(P)H+H+->delta3-isopentenyl-PP+NAD(P)++H2O
Equation: 1-hydroxy-2-methyl-2-(E)-butenyl 4-diphosphate + NAD(P)H + H+ -> IPPP + H2O + NAD(P)+
Compartment: plastid stroma
Catalysed by: Homologues of 4-hydroxy-3-methylbut-2-enyl diphosphate reductase (LOC_OS03G52170.1), 4-hydroxy-3-methylbut-2-enyl diphosphate reductase activity (EC 1.17.7.4)
Where:
  NAD(P)H = any of NADH, NADPH
  IPPP = isopentenyl diphosphate(3-)
  NAD(P)+ = any of NAD+, NADP+
  Homologues of 4-hydroxy-3-methylbut-2-enyl diphosphate reductase (LOC_OS03G52170.1) = any of BjuB03g42090S, BjuA08g14360S
Next: step 8
Leads on, in another pathway, to: isopentenyl-diphosphate delta-isomerase (in Mevalonate pathway)

8. Isopentenyl-diphosphate delta-isomerase
Equation: IPPP -> DMAPP
Compartment: plastid stroma
Where:
  DMAPP = prenyl diphosphate
Follows, from another pathway: diphosphomevalonate decarboxylase (in Mevalonate pathway)

9. 1-hydroxy-2-methyl-2-(E)-butenyl 4-diphosphate+NAD(P)H+H+->dimethylallyl-PP+NAD(P)++H2O
Equation: 1-hydroxy-2-methyl-2-(E)-butenyl 4-diphosphate + NAD(P)H + H+ -> DMAPP + NAD(P)+ + H2O
Compartment: plastid stroma
Catalysed by: Homologues of 4-hydroxy-3-methylbut-2-enyl diphosphate reductase (LOC_OS03G52170.1), 4-hydroxy-3-methylbut-2-enyl diphosphate reductase activity (EC 1.17.7.4)

Participating genes (24): BjuA01g25470S, BjuA02g09670S, BjuA03g16190S, BjuA03g22160S, BjuA06g00990S, BjuA06g17040S, BjuA07g15270S, BjuA08g14360S, BjuA09g22480S, BjuA09g58560S, BjuA09g64450S, BjuA10g15290S, BjuA10g23030S, BjuB02g33090S, BjuB02g41400S, BjuB02g50300S, BjuB02g62620S, BjuB03g42090S, BjuB04g34990S, BjuB05g45340S, BjuB06g42930S, BjuB06g47420S, BjuB07g26750S, BjuB08g09890S